Organism: Pseudoruegeria aquimaris. Proteins placed by automatic annotation (unreviewed entries).

Sub-pathway: sirohydrochlorin from precorrin-2
Step 1 of 1: precorrin-2 dehydrogenase (EC 1.3.1.76). Genes: cysG_1 (PSA7680_00396, A0A1Y5RE74), cysG_2 (PSA7680_00936, A0A1Y5RQZ6)
  precorrin-2 + NAD(+) = sirohydrochlorin + NADH + 2 H(+) [RHEA:15613]

Not placed at a step:
Other members. Genes: cobA (PSA7680_00084, A0A1Y5R8J4)

Pathway: siroheme biosynthesis (porphyrin-containing compound metabolism) in Pseudoruegeria aquimaris.
